Pathway: Carbon fixation in photosynthetic organisms - Rodentibacter haemolyticus
KEGG pathway rhae00710
Organism: Rodentibacter haemolyticus (Prokaryotes > Bacteria > other Gammaproteobacteria > Rodentibacter)
The steps and any description are KEGG's general ones. This genome's genes are matched to them by orthology.
Only part of this genome's gene assignments is listed here.
Class: Metabolism > Energy metabolism

CAM (Crassulacean acid metabolism), dark (module M00168, complete in this genome)
Step 1: Phosphoenolpyruvate + CO2 => Oxaloacetate. Orthophosphate + Oxaloacetate <=> H2O + Phosphoenolpyruvate + CO2 (R00345, EC 4.1.1.31). Catalysed by phosphoenolpyruvate carboxylase: ppc (IHV77_11340).
Step 2: Oxaloacetate => (S)-Malate. (S)-Malate + NAD+ <=> Oxaloacetate + NADH + H+ (R00342, EC 1.1.1.37). Catalysed by malate dehydrogenase: mdh (IHV77_00315).

Reductive pentose phosphate cycle (Calvin cycle) (module M00165, partly present)
Step 1: CO2 + D-Ribulose 1,5-bisphosphate => 3-Phospho-D-glycerate. Reaction R00024.
Step 2: 3-Phospho-D-glycerate => 3-Phospho-D-glyceroyl phosphate. ATP + 3-Phospho-D-glycerate <=> ADP + 3-Phospho-D-glyceroyl phosphate (R01512, EC 2.7.2.3). Catalysed by phosphoglycerate kinase: pgk (IHV77_08595).
Step 3: 3-Phospho-D-glyceroyl phosphate => D-Glyceraldehyde 3-phosphate. D-Glyceraldehyde 3-phosphate + Orthophosphate + NAD+ <=> 3-Phospho-D-glyceroyl phosphate + NADH + H+ (R01061, EC 1.2.1.12). Catalysed by glyceraldehyde 3-phosphate dehydrogenase (phosphorylating): gap (IHV77_03890).
Step 4: D-Glyceraldehyde 3-phosphate <=> Glycerone phosphate (R01015, EC 5.3.1.1). Catalysed by triosephosphate isomerase (TIM): tpiA (IHV77_07555).
Step 5: D-Glyceraldehyde 3-phosphate + Glycerone phosphate => D-Fructose 1,6-bisphosphate. D-Fructose 1,6-bisphosphate <=> Glycerone phosphate + D-Glyceraldehyde 3-phosphate (R01068, EC 4.1.2.13). Catalysed by fructose-bisphosphate aldolase, class II: fbaA (IHV77_08600).
Step 6: D-Fructose 1,6-bisphosphate => D-Fructose 6-phosphate. D-Fructose 1,6-bisphosphate + H2O <=> D-Fructose 6-phosphate + Orthophosphate (R00762, EC 3.1.3.11). Catalysed by fructose-1,6-bisphosphatase II: glpX (IHV77_06270); fructose-1,6-bisphosphatase I: fbp (IHV77_10825).
Step 7: D-Fructose 6-phosphate + D-Glyceraldehyde 3-phosphate <=> D-Erythrose 4-phosphate + D-Xylulose 5-phosphate (R01067, EC 2.2.1.1). Catalysed by transketolase: tkt (IHV77_08495).
Step 8: D-Erythrose 4-phosphate + Glycerone phosphate => Sedoheptulose 1,7-bisphosphate. Sedoheptulose 1,7-bisphosphate <=> Glycerone phosphate + D-Erythrose 4-phosphate (R01829, EC 4.1.2.13). Catalysed by fructose-bisphosphate aldolase, class II: fbaA.
Step 9: From the product of step 7: D-Erythrose 4-phosphate + D-Fructose 6-phosphate => Sedoheptulose 7-phosphate + D-Glyceraldehyde 3-phosphate. Sedoheptulose 7-phosphate + D-Glyceraldehyde 3-phosphate <=> D-Erythrose 4-phosphate + D-Fructose 6-phosphate (R08575, EC 2.2.1.2). Catalysed by transaldolase: tal (IHV77_07000).
Step 10: From the product of step 8: Sedoheptulose 1,7-bisphosphate => Sedoheptulose 7-phosphate. Reaction R01845.
Step 11: Sedoheptulose 7-phosphate + D-Glyceraldehyde 3-phosphate <=> D-Ribose 5-phosphate + D-Xylulose 5-phosphate (R01641, EC 2.2.1.1). Catalysed by transketolase: tkt.
Step 12: D-Ribose 5-phosphate <=> D-Ribulose 5-phosphate (R01056, EC 5.3.1.6). Catalysed by ribose 5-phosphate isomerase A: rpiA (IHV77_06815).
Step 13: From the product of step 11: D-Xylulose 5-phosphate => D-Ribulose 5-phosphate. D-Ribulose 5-phosphate <=> D-Xylulose 5-phosphate (R01529, EC 5.1.3.1). Catalysed by ribulose-phosphate 3-epimerase: rpe (IHV77_06790).
Step 14: D-Ribulose 5-phosphate => D-Ribulose 1,5-bisphosphate. Reaction R01523.

Further reactions
- Oxaloacetate => Phosphoenolpyruvate. ATP + Oxaloacetate <=> ADP + Phosphoenolpyruvate + CO2 (R00341, EC 4.1.1.49). Catalysed by phosphoenolpyruvate carboxykinase (ATP): pckA (IHV77_04430).
- (S)-Malate <=> Pyruvate + CO2. (S)-Malate + NADP+ <=> Pyruvate + CO2 + NADPH + H+ (R00216, EC 1.1.1.40). Catalysed by malate dehydrogenase (oxaloacetate-decarboxylating)(NADP+): IHV77_09485.

Modules complete in this genome
- CAM (Crassulacean acid metabolism), dark (M00168)
